MapMan bin: Carbohydrate metabolism > oxidative pentose phosphate pathway > non-oxidative phase > transaldolase
Species: Oryza alta
Database: MapMan bin assignment (PLAZA 5.0)
Identifier: 3.9.2.4
Parent bin: Carbohydrate metabolism > oxidative pentose phosphate pathway > non-oxidative phase

Genes assigned to this bin (2):
- GWHGAZTO006733
- GWHGAZTO059058
